Ammonia assimilation cycle

Organism: Zea mays ver5
Source: Plant Reactome R-ZMY-1119443; GO: ammonia assimilation cycle (GO:0019676)

Inferred computationally, by protein orthology, from the curated rice pathway; names of forms and residue numbers follow that pathway's proteins.

Part of: Inorganic nutrients metabolism

Steps, following the curated links (steps without a link are placed after those that make their inputs):

(1) Formation of L-Gln from L-Glu in plastid
Equation: ATP + L-Glu + NH3 → ADP + L-Gln + Pi
Compartment: plastid stroma
Enzyme or catalyst: Zm00001eb432580, glutamine synthetase activity (EC 6.3.1.2)
Where:
  L-Glu = L-glutamate(1-)
  L-Gln = L-glutamine zwitterion
Next: step 2, step 3

(2) Conversion of L-Gln to L-Glu catalyzed by NADH-GOGAT
Equation: NADH + H+ + 2OG + L-Gln → NAD+ + L-Glu
Compartment: plastid stroma
Enzyme or catalyst: Homologues of glutamate synthase (NADH) [chloroplast stroma], glutamate synthase (NADH) activity (EC 1.4.1.14)
Where:
  2OG = 2-oxoglutarate(2-)
  Homologues of glutamate synthase (NADH) = any of Zm00001eb360480, Zm00001eb156610

(3) Conversion of L-Gln to L-Glu catalyzed by Fd-GOGAT
Equation: 2OG + a reduced ferredoxin + L-Gln → an oxidized ferredoxin + L-Glu
Compartment: plastid stroma
Enzyme or catalyst: Zm00001eb329710 [chloroplast stroma], glutamate synthase (ferredoxin) activity (EC 1.4.7.1)

(4) Formation of L-Gln from L-Glu in cytosol
Equation: NH3 + ATP + L-Glu → ADP + L-Gln + Pi
Compartment: cytosol
Enzyme or catalyst: glutamate-ammonia ligase, glutamine synthetase activity (EC 6.3.1.2)
Where:
  glutamate-ammonia ligase = any of Zm00001eb399860, Zm00001eb054990, Zm00001eb253820
Leads on, in another pathway, to: L-glutamine+2-oxaloglutarate+ 2 reduced ferredoxins->2 L-glutamate+2 oxidized ferredoxins (in Glutamate biosynthesis V); glutamate synthesis (NADH dependent) plastidic (in Glutamate biosynthesis IV)

Members (7): Zm00001eb054990, Zm00001eb156610, Zm00001eb253820, Zm00001eb329710, Zm00001eb360480, Zm00001eb399860, Zm00001eb432580